Pyrimidine metabolism - Aeromonas caviae
KEGG pathway acav00240
Organism: Aeromonas caviae (Prokaryotes > Bacteria > other Gammaproteobacteria > Aeromonas)
Derived from the reference map by orthology, which does not show that the pathway is active here.
Class: Metabolism > Nucleotide metabolism

[Pyrimidine deoxyribonucleotide biosynthesis, UDP => dTTP (module M00938, complete in this genome)]
1. UDP => dUDP. dUDP + Thioredoxin disulfide + H2O <=> Thioredoxin + UDP (R02018, EC 1.17.4.1). Catalysed by ribonucleoside-diphosphate reductase alpha chain: VI35_11160, VI35_16845; ribonucleoside-diphosphate reductase beta chain: VI35_11165.
2. dUDP <=> dUTP. ATP + dUDP <=> ADP + dUTP (R02331, EC 2.7.4.6). Catalysed by nucleoside-diphosphate kinase: VI35_12310.
3. dUTP => dUMP. dUTP + H2O <=> dUMP + Diphosphate (R02100, EC 3.6.1.23). Catalysed by dUTP diphosphatase: VI35_00405.
4. dUMP => dTMP. dUMP + 5,10-Methylenetetrahydrofolate <=> Dihydrofolate + dTMP (R02101, EC 2.1.1.45). Catalysed by thymidylate synthase: VI35_17905.
5. dTMP => dTDP. ATP + dTMP <=> ADP + dTDP (R02094, EC 2.7.4.9). Catalysed by dTMP kinase: VI35_10830.
6. dTDP <=> dTTP. ATP + dTDP <=> ADP + dTTP (R02093, EC 2.7.4.6). Catalysed by nucleoside-diphosphate kinase: VI35_12310.

[Pyrimidine ribonucleotide biosynthesis, UMP => UDP/UTP,CDP/CTP (module M00052, complete in this genome)]
1. UMP <=> UDP. ATP + UMP <=> ADP + UDP (R00158, EC 2.7.4.22). Catalysed by uridylate kinase: VI35_15535.
2. UDP <=> UTP. ATP + UDP <=> ADP + UTP (R00156, EC 2.7.4.6). Catalysed by nucleoside-diphosphate kinase: VI35_12310.
3. UTP => CTP. ATP + UTP + Ammonia <=> ADP + Orthophosphate + CTP (R00571, EC 6.3.4.2). Catalysed by CTP synthase: pyrG (VI35_03345). Alternatively: ATP + UTP + L-Glutamine + H2O <=> ADP + Orthophosphate + CTP + L-Glutamate (R00573, EC 6.3.4.2). Catalysed by CTP synthase: pyrG.
4. CTP <=> CDP. ATP + CDP <=> ADP + CTP (R00570, EC 2.7.4.6). Catalysed by nucleoside-diphosphate kinase: VI35_12310.

[Deoxyribonucleotide biosynthesis, ADP/GDP/CDP/UDP => dATP/dGTP/dCTP/dUTP (module M00053, complete in this genome)]
1. ADP => dADP. dADP + Thioredoxin disulfide + H2O <=> Thioredoxin + ADP (R02017, EC 1.17.4.1). Catalysed by ribonucleoside-diphosphate reductase alpha chain: VI35_11160, VI35_16845; ribonucleoside-diphosphate reductase beta chain: VI35_11165.
2. dADP => dATP. ATP + dADP <=> ADP + dATP (R01137, EC 2.7.4.6). Catalysed by nucleoside-diphosphate kinase: VI35_12310.
3. New starting compound: GDP => dGDP. dGDP + Thioredoxin disulfide + H2O <=> GDP + Thioredoxin (R02019, EC 1.17.4.1). Catalysed by ribonucleoside-diphosphate reductase alpha chain: VI35_11160, VI35_16845; ribonucleoside-diphosphate reductase beta chain: VI35_11165.
4. dGDP => dGTP. ATP + dGDP <=> ADP + dGTP (R01857, EC 2.7.4.6). Catalysed by nucleoside-diphosphate kinase: VI35_12310.
5. New starting compound: CDP => dCDP. dCDP + Thioredoxin disulfide + H2O <=> Thioredoxin + CDP (R02024, EC 1.17.4.1). Catalysed by ribonucleoside-diphosphate reductase alpha chain: VI35_11160, VI35_16845; ribonucleoside-diphosphate reductase beta chain: VI35_11165.
6. dCDP <=> dCTP. ATP + dCDP <=> ADP + dCTP (R02326, EC 2.7.4.6). Catalysed by nucleoside-diphosphate kinase: VI35_12310.
7. New starting compound: UDP => dUDP. Reaction R02018 (VI35_11160, VI35_16845, VI35_11165), as in step 1 of module M00938.
8. dUDP <=> dUTP. Reaction R02331 (VI35_12310), as in step 2 of module M00938.

[De novo pyrimidine biosynthesis, glutamine (+ PRPP) => UMP (module M00051, partly present)]
1. L-Glutamine => Carbamoyl phosphate. 2 ATP + L-Glutamine + HCO3- + H2O <=> 2 ADP + Orthophosphate + L-Glutamate + Carbamoyl phosphate (R00575, EC 6.3.5.5). Catalysed by carbamoyl-phosphate synthase small subunit: VI35_13115.
2. Carbamoyl phosphate => N-Carbamoyl-L-aspartate. Carbamoyl phosphate + L-Aspartate <=> Orthophosphate + N-Carbamoyl-L-aspartate (R01397, EC 2.1.3.2). Catalysed by aspartate carbamoyltransferase catalytic subunit: VI35_01035.
3. N-Carbamoyl-L-aspartate <=> (S)-Dihydroorotate. (S)-Dihydroorotate + H2O <=> N-Carbamoyl-L-aspartate (R01993, EC 3.5.2.3). Catalysed by dihydroorotase: VI35_07710, VI35_01870.
4. (S)-Dihydroorotate <=> Orotate. (S)-Dihydroorotate + Quinone <=> Orotate + Hydroquinone (R01868, EC 1.3.5.2). Catalysed by dihydroorotate dehydrogenase: VI35_10925.
5. Orotate + 5-Phospho-alpha-D-ribose 1-diphosphate <=> Orotidine 5'-phosphate. Orotidine 5'-phosphate + Diphosphate <=> Orotate + 5-Phospho-alpha-D-ribose 1-diphosphate (R01870, EC 2.4.2.10). Catalysed by orotate phosphoribosyltransferase: VI35_00515.
6. Orotidine 5'-phosphate => UMP. Orotidine 5'-phosphate <=> UMP + CO2 (R00965, EC 4.1.1.23). Catalysed by orotidine-5'-phosphate decarboxylase: VI35_12030.

[Further reactions]
  (Z)-3-Ureidoacrylate peracid => (Z)-3-Peroxyaminoacrylate. (Z)-3-Ureidoacrylate peracid + H2O <=> (Z)-3-Peroxyaminoacrylate + Carbamate (R09947, EC 3.5.1.110). Catalysed by ureidoacrylate peracid hydrolase: VI35_05135.
  3-Oxopropanoate => 3-Hydroxypropanoate. 3-Hydroxypropanoate + NADP+ <=> 3-Oxopropanoate + NADPH + H+ (R09289, EC 1.1.1.-). Catalysed by 3-hydroxy acid dehydrogenase / malonic semialdehyde reductase: VI35_18965.
  Uracil => UMP. UMP + Diphosphate <=> Uracil + 5-Phospho-alpha-D-ribose 1-diphosphate (R00966, EC 2.4.2.9). Catalysed by uracil phosphoribosyltransferase: VI35_13540.
  UMP => Uridine. UMP + H2O <=> Uridine + Orthophosphate (R00963, EC 3.1.3.5, 3.1.3.-). Catalysed by 5'-nucleotidase: VI35_09400; 5'-nucleotidase: VI35_12665; pyrimidine 5'-nucleotidase: VI35_11370; 5'-nucleotidase / UDP-sugar diphosphatase: ushA (VI35_16260).
  Uridine => UMP. ATP + Uridine <=> ADP + UMP (R00964, EC 2.7.1.48). Catalysed by uridine kinase: VI35_10745.
  Uracil <=> Pseudouridine 5'-phosphate. Uracil + D-Ribose 5-phosphate <=> Pseudouridine 5'-phosphate + H2O (R01055, EC 4.2.1.70). Catalysed by pseudouridylate synthase: VI35_04510.
  UMP => Uracil. UMP + H2O <=> Uracil + D-Ribose 5-phosphate (R12955, EC 3.2.2.10). Catalysed by pyrimidine/purine-5'-nucleotide nucleosidase: VI35_15645.
  Uridine => UMP. UTP + Uridine <=> UDP + UMP (R00967). Catalysed by uridine kinase: VI35_10745.
  Uridine => UMP. GTP + Uridine <=> GDP + UMP (R00968, EC 2.7.1.48). Catalysed by uridine kinase: VI35_10745.
  Uridine => UMP. ITP + Uridine <=> IDP + UMP (R00970). Catalysed by uridine kinase: VI35_10745.
  Uridine => Uracil. Uridine + H2O <=> Uracil + D-Ribose (R01080, EC 3.2.2.3, 3.2.2.8). Catalysed by pyrimidine-specific ribonucleoside hydrolase: VI35_06245.
  Uridine <=> Uracil. Uridine + Orthophosphate <=> Uracil + alpha-D-Ribose 1-phosphate (R01876, EC 2.4.2.2, 2.4.2.3). Catalysed by uridine phosphorylase: VI35_06235; purine/pyrimidine-nucleoside phosphorylase: VI35_10355.
  Uridine => UMP. dGTP + Uridine <=> dGDP + UMP (R01880). Catalysed by uridine kinase: VI35_10745.
  Uridine => UMP. dTTP + Uridine <=> dTDP + UMP (R02097). Catalysed by uridine kinase: VI35_10745.
  Uridine => UMP. dCTP + Uridine <=> dCDP + UMP (R02327). Catalysed by uridine kinase: VI35_10745.
  Uridine => UMP. dUTP + Uridine <=> dUDP + UMP (R02332). Catalysed by uridine kinase: VI35_10745.
  dUMP => dUDP. ATP + dUMP <=> ADP + dUDP (R02098, EC 2.7.4.9). Catalysed by dTMP kinase: VI35_10830.
  dUMP => Deoxyuridine. dUMP + H2O <=> Deoxyuridine + Orthophosphate (R02102, EC 3.1.3.5, 3.1.3.89, 3.1.3.-). Catalysed by 5'-nucleotidase: VI35_09400; 5'-nucleotidase: VI35_12665; 5'-deoxynucleotidase: VI35_09890; pyrimidine 5'-nucleotidase: VI35_11370; 5'-nucleotidase / UDP-sugar diphosphatase: ushA.
  Deoxyuridine => dUMP. ATP + Deoxyuridine <=> ADP + dUMP (R02099, EC 2.7.1.21). Catalysed by thymidine kinase: VI35_11985.
  Deoxyuridine <=> Uracil. Deoxyuridine + Orthophosphate <=> Uracil + 2-Deoxy-D-ribose 1-phosphate (R02484, EC 2.4.2.3, 2.4.2.4). Catalysed by uridine phosphorylase: VI35_06235; thymidine phosphorylase: deoA (VI35_18325).
  dTMP => Thymidine. dTMP + H2O <=> Thymidine + Orthophosphate (R01569, EC 3.1.3.5, 3.1.3.89, 3.1.3.-). Catalysed by 5'-nucleotidase: VI35_09400; 5'-nucleotidase: VI35_12665; 5'-deoxynucleotidase: VI35_09890; pyrimidine 5'-nucleotidase: VI35_11370; 5'-nucleotidase / UDP-sugar diphosphatase: ushA.
  Thymidine => dTMP. ATP + Thymidine <=> ADP + dTMP (R01567, EC 2.7.1.21). Catalysed by thymidine kinase: VI35_11985.
  dTMP => Thymine. dTMP + H2O <=> Thymine + 2-Deoxy-D-ribose 1-phosphate (R12956, EC 3.2.2.10). Catalysed by pyrimidine/purine-5'-nucleotide nucleosidase: VI35_15645.
  Thymidine <=> Thymine + 2-Deoxy-D-ribose 1-phosphate. Thymidine + Orthophosphate <=> Thymine + 2-Deoxy-D-ribose 1-phosphate (R01570, EC 2.4.2.2, 2.4.2.4). Catalysed by thymidine phosphorylase: deoA; purine/pyrimidine-nucleoside phosphorylase: VI35_10355.
  dTTP => dTMP. dTTP + H2O <=> dTMP + Diphosphate (R11323, EC 3.6.1.9, 3.6.1.-). Catalysed by nucleoside triphosphate diphosphatase: VI35_03340; nucleoside triphosphate pyrophosphatase: VI35_19390.
  Ureidoacrylate => Aminoacrylate + Carbamate. Ureidoacrylate + H2O <=> Aminoacrylate + Carbamate (R09980, EC 3.5.1.110). Catalysed by ureidoacrylate peracid hydrolase: VI35_05135.
  UTP => UMP. UTP + H2O <=> UMP + Diphosphate (R00662, EC 3.6.1.9, 3.6.1.-). Catalysed by nucleoside triphosphate diphosphatase: VI35_03340; nucleoside triphosphate pyrophosphatase: VI35_19390; UTP pyrophosphatase: VI35_09390.
  UTP => dUTP. UTP + Formate <=> dUTP + CO2 + H2O (R11635, EC 1.1.98.6). Catalysed by ribonucleoside-triphosphate reductase (formate): VI35_15305.
  CTP => CMP. CTP + H2O <=> CMP + Diphosphate (R00515, EC 3.6.1.9, 3.6.1.-). Catalysed by nucleoside triphosphate diphosphatase: VI35_03340; nucleoside triphosphate pyrophosphatase: VI35_19390.
  CMP => Cytosine. CMP + H2O <=> Cytosine + D-Ribose 5-phosphate (R00510, EC 3.2.2.10). Catalysed by pyrimidine/purine-5'-nucleotide nucleosidase: VI35_15645.
  Cytosine => Uracil. Cytosine + H2O <=> Uracil + Ammonia (R00974, EC 3.5.4.1). Catalysed by cytosine/creatinine deaminase: VI35_21010.
  Cytosine <=> Cytidine. Cytidine + Orthophosphate <=> Cytosine + alpha-D-Ribose 1-phosphate (R02296, EC 2.4.2.2). Catalysed by purine/pyrimidine-nucleoside phosphorylase: VI35_10355.
  Cytidine => CMP. ATP + Cytidine <=> ADP + CMP (R00513, EC 2.7.1.48). Catalysed by uridine kinase: VI35_10745.
  CMP => Cytidine. CMP + H2O <=> Cytidine + Orthophosphate (R00511, EC 3.1.3.5, 3.1.3.-). Catalysed by 5'-nucleotidase: VI35_09400; 5'-nucleotidase: VI35_12665; pyrimidine 5'-nucleotidase: VI35_11370; 5'-nucleotidase / UDP-sugar diphosphatase: ushA.
  Cytidine => CMP. UTP + Cytidine <=> UDP + CMP (R00516). Catalysed by uridine kinase: VI35_10745.
  CMP <=> CDP. ATP + CMP <=> ADP + CDP (R00512, EC 2.7.4.25). Catalysed by CMP/dCMP kinase: VI35_12055.
  dCMP => Deoxycytidine. dCMP + H2O <=> Deoxycytidine + Orthophosphate (R01664, EC 3.1.3.5, 3.1.3.89, 3.1.3.-). Catalysed by 5'-nucleotidase: VI35_09400; 5'-nucleotidase: VI35_12665; 5'-deoxynucleotidase: VI35_09890; pyrimidine 5'-nucleotidase: VI35_11370; 5'-nucleotidase / UDP-sugar diphosphatase: ushA.
  dCMP <=> dCDP. ATP + dCMP <=> ADP + dCDP (R01665, EC 2.7.4.25). Catalysed by CMP/dCMP kinase: VI35_12055.
  2'-Deoxy-5-hydroxymethylcytidine-5'-diphosphate => 2'-Deoxy-5-hydroxymethylcytidine-5'-triphosphate. 2'-Deoxy-5-hydroxymethylcytidine-5'-diphosphate + ATP <=> 2'-Deoxy-5-hydroxymethylcytidine-5'-triphosphate + ADP (R00139, EC 2.7.4.6). Catalysed by nucleoside-diphosphate kinase: VI35_12310.
  Deoxycytidine => Deoxyuridine. Deoxycytidine + H2O <=> Deoxyuridine + Ammonia (R02485, EC 3.5.4.5). Catalysed by cytidine deaminase: VI35_08810.
  dCTP => dUTP. dCTP + H2O <=> dUTP + Ammonia (R02325, EC 3.5.4.13). Catalysed by dCTP deaminase: VI35_10750, dcd (VI35_20285).
  Cytidine => CMP. GTP + Cytidine <=> GDP + CMP (R00517, EC 2.7.1.48). Catalysed by uridine kinase: VI35_10745.
  Cytidine => CMP. dATP + Cytidine <=> dADP + CMP (R01548). Catalysed by uridine kinase: VI35_10745.
  Cytidine => Uridine. Cytidine + H2O <=> Uridine + Ammonia (R01878, EC 3.5.4.5). Catalysed by cytidine deaminase: VI35_08810.
  Cytidine => CMP. dGTP + Cytidine <=> dGDP + CMP (R02091). Catalysed by uridine kinase: VI35_10745.
  Cytidine => Cytosine. Cytidine + H2O <=> Cytosine + D-Ribose (R02137, EC 3.2.2.8). Catalysed by pyrimidine-specific ribonucleoside hydrolase: VI35_06245.
  Cytidine => CMP. dCTP + Cytidine <=> dCDP + CMP (R02371). Catalysed by uridine kinase: VI35_10745.
  Cytidine => CMP. dUTP + Cytidine <=> dUDP + CMP (R02372). Catalysed by uridine kinase: VI35_10745.
  CTP => dCTP. CTP + Formate <=> dCTP + CO2 + H2O (R11636, EC 1.1.98.6). Catalysed by ribonucleoside-triphosphate reductase (formate): VI35_15305.
  5-Methylcytosine => Thymine. 5-Methylcytosine + H2O <=> Thymine + Ammonia (R01411, EC 3.5.4.1). Catalysed by cytosine/creatinine deaminase: VI35_21010.
  Pseudouridine => Pseudouridine 5'-phosphate. ATP + Pseudouridine <=> ADP + Pseudouridine 5'-phosphate (R03315, EC 2.7.1.83). Catalysed by pseudouridine kinase: VI35_04505.
  2',3'-Cyclic UMP => 3'-UMP. 2',3'-Cyclic UMP + H2O <=> 3'-UMP (R03538, EC 3.1.4.16). Catalysed by 2',3'-cyclic-nucleotide 2'-phosphodiesterase / 3'-nucleotidase: VI35_18750.
  3'-UMP => Uridine. 3'-UMP + H2O <=> Uridine + Orthophosphate (R01877, EC 3.1.3.6). Catalysed by 2',3'-cyclic-nucleotide 2'-phosphodiesterase / 3'-nucleotidase: VI35_18750.
  2',3'-Cyclic CMP => 3'-CMP. 2',3'-Cyclic CMP + H2O <=> 3'-CMP (R03929, EC 3.1.4.16). Catalysed by 2',3'-cyclic-nucleotide 2'-phosphodiesterase / 3'-nucleotidase: VI35_18750.
  3'-CMP => Cytidine. 3'-CMP + H2O <=> Cytidine + Orthophosphate (R02370, EC 3.1.3.6). Catalysed by 2',3'-cyclic-nucleotide 2'-phosphodiesterase / 3'-nucleotidase: VI35_18750.

[Compounds on the reference map, across all species]
UDP; DNA; RNA; CMP; CTP; L-Glutamine; UTP; Urea; beta-Alanine; UMP; Uracil; CDP; 5-Phospho-alpha-D-ribose 1-diphosphate; Carbamoyl phosphate; Thymine; Thymidine; 3-Oxopropanoate; dCMP; Orotate; Uridine; (S)-Dihydroorotate; dTDP; dTMP; dUMP; Cytosine; Malonate; 5,6-Dihydrouracil; N-Carbamoyl-L-aspartate; dCTP; dTTP; dUTP; Cytidine; Deoxyuridine; 2-Deoxy-D-ribose 1-phosphate; dCDP; Barbiturate; Deoxycytidine; 3',5'-Cyclic CMP; 3-Hydroxypropanoate; Orotidine 5'-phosphate; Pseudouridine 5'-phosphate; (R)-3-Amino-2-methylpropanoate; dUDP; 3'-UMP; Carbamate; Pseudouridine; Methylmalonate; 2',3'-Cyclic CMP; 2',3'-Cyclic UMP; 5-Methylcytosine; 3-Ureidopropionate; 5-Hydroxymethyldeoxycytidylate; 5-Methylbarbiturate; 3'-CMP; P1,P4-Bis(5'-uridyl) tetraphosphate; 2'-Deoxy-5-hydroxymethylcytidine-5'-diphosphate; 2'-Deoxy-5-hydroxymethylcytidine-5'-triphosphate; 3-Oxo-3-ureidopropanoate; (Z)-3-Ureidoacrylate peracid; (Z)-3-Peroxyaminoacrylate; Aminoacrylate; Ureidoacrylate; 3-Oxo-3-ureidoisobutyrate; (R)-5,6-Dihydrothymine; (R)-3-Ureidoisobutyrate; 3',5'-Cyclic UMP

[Modules complete in this genome]
  Pyrimidine ribonucleotide biosynthesis, UMP => UDP/UTP,CDP/CTP (M00052)
  Deoxyribonucleotide biosynthesis, ADP/GDP/CDP/UDP => dATP/dGTP/dCTP/dUTP (M00053)
  Pyrimidine deoxyribonucleotide biosynthesis, UDP => dTTP (M00938)

[Related pathways]
  Pentose phosphate pathway; Arginine biosynthesis; Alanine, aspartate and glutamate metabolism; Valine, leucine and isoleucine degradation; beta-Alanine metabolism
